# RNA biosynthesis > RNA polymerase III-dependent transcription > TFIIIc transcription factor complex

Organism: Carica papaya
Source: MapMan bin assignment (PLAZA 5.0)

RNA biosynthesis > RNA polymerase III-dependent transcription > TFIIIc transcription factor complex > component TFC1/Tau95 (1):
Cpa.g.sc151.5

RNA biosynthesis > RNA polymerase III-dependent transcription > TFIIIc transcription factor complex > component TFC2/YY1 (1):
Cpa.g.sc161.1

RNA biosynthesis > RNA polymerase III-dependent transcription > TFIIIc transcription factor complex > promotor-binding component TFC3 (2):
Cpa.g.sc34.70, Cpa.g.sc34.72

RNA biosynthesis > RNA polymerase III-dependent transcription > TFIIIc transcription factor complex > component TFC4/Tau131 (2):
- Cpa.g.sc21.245
- Cpa.g.sc21.244

RNA biosynthesis > RNA polymerase III-dependent transcription > TFIIIc transcription factor complex > component TFC7/Tau55 (1):
Cpa.g.sc53.123

Identifier: 15.4.4
Parent bin: RNA biosynthesis > RNA polymerase III-dependent transcription
Child terms with annotated genes: RNA biosynthesis > RNA polymerase III-dependent transcription > TFIIIc transcription factor complex > component TFC1/Tau95 (1); RNA biosynthesis > RNA polymerase III-dependent transcription > TFIIIc transcription factor complex > component TFC2/YY1 (1); RNA biosynthesis > RNA polymerase III-dependent transcription > TFIIIc transcription factor complex > promotor-binding component TFC3 (2); RNA biosynthesis > RNA polymerase III-dependent transcription > TFIIIc transcription factor complex > component TFC4/Tau131 (2); RNA biosynthesis > RNA polymerase III-dependent transcription > TFIIIc transcription factor complex > component TFC7/Tau55 (1)
